ecModel (Yeast-Species-GEMs, ec_Zygosaccharomyces_rouxii_GEM): RNA degradation
Organism: Zygosaccharomyces rouxii
8 reactions and 3 genes.

1. phosphofructokinase (arm) (arm_r_0886)
   ATP + D-fructose 6-phosphate => pmet_r_0886  (cytoplasm)
   Genes: C5DRF9_ZYGRC or C5DVS9_ZYGRC

2. phosphofructokinase (No1) (r_0886No1)
   pmet_r_0886 + 7.7809e-07 prot_C5DRF9 => ADP + D-fructose 1,6-bisphosphate + H+  (cytoplasm)
   Genes: C5DRF9_ZYGRC

3. phosphofructokinase (No2) (r_0886No2)
   pmet_r_0886 + 7.7809e-07 prot_C5DVS9 => ADP + D-fructose 1,6-bisphosphate + H+  (cytoplasm)
   Genes: C5DVS9_ZYGRC

4. phosphofructokinase (s7p) (arm) (arm_r_0887)
   ATP + sedoheptulose 7-phosphate => pmet_r_0887  (cytoplasm)
   Genes: C5DRF9_ZYGRC or C5DVS9_ZYGRC

5. phosphofructokinase (s7p) (No1) (r_0887No1)
   7.7809e-07 prot_C5DRF9 + pmet_r_0887 => ADP + H+ + sedoheptulose 1,7-bisphosphate  (cytoplasm)
   Genes: C5DRF9_ZYGRC

6. phosphofructokinase (s7p) (No2) (r_0887No2)
   7.7809e-07 prot_C5DVS9 + pmet_r_0887 => ADP + H+ + sedoheptulose 1,7-bisphosphate  (cytoplasm)
   Genes: C5DVS9_ZYGRC

7. enolase (r_0366), EC 4.2.1.11
   2-phospho-D-glyceric acid => H2O + phosphoenolpyruvate  (cytoplasm)
   Genes: C5DTW4_ZYGRC

8. enolase (reversible) (r_0366_REV), EC 4.2.1.11
   H2O + phosphoenolpyruvate => 2-phospho-D-glyceric acid  (cytoplasm)
   Genes: C5DTW4_ZYGRC